geranyl diphosphate biosynthesis

Organism: Triticum urartu
Source: WheataCyc enzyme list, placed on PMN pathways by enzyme name (computationally predicted pathway/genome database)

Reaction steps:
1. prenyl diphosphate + 3-methylbut-3-en-1-yl diphosphate => geranyl diphosphate + diphosphate (EC 2.5.1.1; GPPSYN-RXN)
   enzyme: geranyl diphosphate synthase, encoded by TuG1812S0002936500.01

Genes (1): TuG1812S0002936500.01

Identifier: PWY-5122
Synonyms: GPP biosynthesis
Pathway class: All-trans Polyprenyl Diphosphate Biosynthesis
Linked pathways: 3-methylbut-3-en-1-yl diphosphate -> methylerythritol phosphate pathway I
Evidence in the reference record: experimental

Summary (from the reference record of this pathway):
General Information: geranyl diphosphate (geranyl pyrophosphate, GPP) is the universal precursor of several classes of compounds, including the monoterpenes, a diverse group of compounds crucial for numerous biological roles. In plants monoterpenes are involved in defence against herbivores and pathogens, allelopathic interactions and pollination. Monoterpenes are also amongst the most important constituents of flavorings and fragrances for human consumption and can serve as therapeutic agents in human medicine (for review see [PMID 11069698]). GPP is produced by geranyl pyrophosphate synthases which catalyze the condensation of 3-methylbut-3-en-1-yl diphosphate (isopentenyl pyrophosphate, IPP) with prenyl diphosphate (dimethylallyl pyrophosphate, DMAPP) following a head-to-tail mechanism. In plants GPP is synthesized in plastids; IPP and DMAPP originate from the methylerythritol phosphate pathway I.
